CDP-diacylglycerol biosynthesis I in Pylaiella littoralis
Subsystem of phaeogem Pylaiella littoralis, a genome-scale metabolic model of Pylaiella littoralis. It holds 4 reactions and 35 genes.

- glycerone phosphate + NAD(P)H + H+ -> sn-glycerol 3-phosphate + NAD(P)+ in the cytosol. sn-Glycerol-3-phosphate:NAD+ 2-oxidoreductase, encoded by P_littoralis_Contig738_6_1.
- an acyl-CoA + sn-glycerol 3-phosphate -> a 2-lysophosphatidate + CoA in the cytosol. stearoyl-glycerol-3-phosphate O-acyltransferase, encoded by (P_littoralis_Contig512_9_1) or (P_littoralis_Contig149_101_1) or (P_littoralis_Contig669_32_1) or (P_littoralis_Contig196_73_58) or (P_littoralis_Contig1005_3_1 and P_littoralis_Contig1344_10_1 and P_littoralis_Contig1342_4_1 and P_littoralis_Contig1342_1_1 and P_littoralis_Contig1413_1_1 and P_littoralis_Contig1005_2_1 and P_littoralis_Contig1518_2_1 and P_littoralis_Contig1518_5_1) or (P_littoralis_Contig1018_12_1) or (P_littoralis_Contig15_207_1).
- an acyl-CoA + a 2-lysophosphatidate -> a phosphatidate + CoA in the cytosol. 1-acyl-sn-glycero-3-phosphate acyltransferase, encoded by (P_littoralis_Contig86_137_3) or (P_littoralis_Contig35_94_2) or (P_littoralis_Contig148_39_6) or (P_littoralis_Contig19_98_1 and P_littoralis_Contig19_99_6) or (P_littoralis_Contig35_67_4) or (P_littoralis_Contig233_27_3) or (P_littoralis_Contig639_16_2) or (P_littoralis_Contig52_77_2) or (P_littoralis_Contig1_264_2) or (P_littoralis_Contig19_98_1) or (P_littoralis_Contig863_8_3) or (P_littoralis_Contig435_60_2) or (P_littoralis_Contig117_136_1) or (P_littoralis_Contig105_62_4).
- CTP + a phosphatidate + H+ -> a CDP-diacylglycerol + diphosphate in the cytosol. CDP diglyceride pyrophosphorylase, encoded by (P_littoralis_Contig1140_12_1) or (P_littoralis_Contig22_52_2) or (P_littoralis_Contig593_1_1) or (P_littoralis_Contig363_19_3) or (P_littoralis_Contig406_5_11) or (P_littoralis_Contig593_1_1 and P_littoralis_Contig406_5_11) or (P_littoralis_Contig347_32_1).

Genes: P_littoralis_Contig1140_12_1, P_littoralis_Contig22_52_2, P_littoralis_Contig593_1_1, P_littoralis_Contig363_19_3, P_littoralis_Contig406_5_11, P_littoralis_Contig347_32_1, P_littoralis_Contig738_6_1, P_littoralis_Contig512_9_1, P_littoralis_Contig149_101_1, P_littoralis_Contig669_32_1, P_littoralis_Contig196_73_58, P_littoralis_Contig1005_3_1, P_littoralis_Contig1344_10_1, P_littoralis_Contig1342_4_1, P_littoralis_Contig1342_1_1, P_littoralis_Contig1413_1_1, P_littoralis_Contig1005_2_1, P_littoralis_Contig1518_2_1, P_littoralis_Contig1518_5_1, P_littoralis_Contig1018_12_1, P_littoralis_Contig15_207_1, P_littoralis_Contig86_137_3, P_littoralis_Contig35_94_2, P_littoralis_Contig148_39_6, P_littoralis_Contig19_98_1, P_littoralis_Contig19_99_6, P_littoralis_Contig35_67_4, P_littoralis_Contig233_27_3, P_littoralis_Contig639_16_2, P_littoralis_Contig52_77_2, P_littoralis_Contig1_264_2, P_littoralis_Contig863_8_3, P_littoralis_Contig435_60_2, P_littoralis_Contig117_136_1, P_littoralis_Contig105_62_4